# Crlf3
Organism: Rattus norvegicus (translated from human by orthology)
Identifier: A0A8I6AEZ7

Regulation collected from pathway and interaction resources:
Epo (Erythropoietin) acts on Crlf3 [connectomeDB2020; PMID 28769759]
Foxp3 regulates transcription of Crlf3 [HTRIdb; PMID 20554955]
Binding partners, no direction known: Crlf3 [HuRI, IntAct; PMID 25416956, 32296183]; Vps25 [HuRI, IntAct; PMID 25416956, 29892012, 32296183]